A KEGG organism pathway
Organism: Candidatus Thiocaldithrix dubininis (Prokaryotes > Bacteria > other Gammaproteobacteria > Thiocaldithrix)
Genes are placed on KEGG's reference pathway by orthology. The organism may not use every step.

Genes
* mutS (QJT80_04550): DNA mismatch repair protein MutS [K03555]
* mutL (QJT80_13775): DNA mismatch repair endonuclease MutL [K03572]
* uvrD (QJT80_15245): DNA helicase II [K03657; EC 5.6.2.4]
* xseA (QJT80_11585): exodeoxyribonuclease VII large subunit [K03601; EC 3.1.11.6]
* QJT80_02660: exodeoxyribonuclease VII small subunit [K03602; EC 3.1.11.6]
* recJ (QJT80_06100): single-stranded-DNA-specific exonuclease RecJ [K07462; EC 3.1.-.-]
* ssb (QJT80_08715): single-stranded DNA-binding protein [K03111]
* dnaE (QJT80_05540): DNA polymerase III subunit alpha [K02337; EC 2.7.7.7]
* dnaN (QJT80_00040): DNA polymerase III subunit beta [K02338; EC 2.7.7.7]
* dnaX (QJT80_12500): DNA polymerase III subunit gamma/tau [K02343; EC 2.7.7.7]
* holA (QJT80_11310): DNA polymerase III subunit delta [K02340; EC 2.7.7.7]
* holB (QJT80_07000): DNA polymerase III subunit delta' [K02341; EC 2.7.7.7]
* QJT80_01415: exonuclease domain-containing protein [K02342; EC 2.7.7.7]
* dnaQ (QJT80_12170): DNA polymerase III subunit epsilon [K02342; EC 2.7.7.7]
* QJT80_09415: DNA polymerase III subunit chi [K02339; EC 2.7.7.7]
* ligA (QJT80_10350): NAD-dependent DNA ligase LigA [K01972; EC 6.5.1.2]

This pathway is Mismatch repair - Candidatus Thiocaldithrix dubininis.
KEGG pathway tdu03430
Class: Genetic Information Processing > Replication and repair

DNA mismatch repair (MMR) is a highly conserved biological pathway that plays a key role in maintaining genomic stability. MMR corrects DNA mismatches generated during DNA replication, thereby preventing mutations from becoming permanent in dividing cells. MMR also suppresses homologous recombination and was recently shown to play a role in DNA damage signaling. Defects in MMR are associated with genome-wide instability, predisposition to certain types of cancer including HNPCC, resistance to certain chemotherapeutic agents, and abnormalities in meiosis and sterility in mammalian systems. The Escherichia coli MMR pathway has been extensively studied and is well characterized. In E. coli, the mismatch-activated MutS-MutL-ATP complex licenses MutH to incise the nearest unmethylated GATC sequence. UvrD and an exonuclease generate a gap. This gap is filled by pol III and DNA ligase. The GATC sites are then methylated by Dam. Several human MMR proteins have been identified based on their homology to E. coli MMR proteins. These include human homologs of MutS and MutL. Although E. coli MutS and MutL proteins are homodimers, human MutS and MutL homologs are heterodimers. The role of hemimethylated dGATC sites as a signal for strand discrimination is not conserved from E. coli to human. Human MMR is presumed to be nick-directed in vivo, and is thought to discriminate daughter and template strands using a strand-specific nick.
